Sphingolipid metabolism in unclassified Prevotella (metagenomic species pangenome msp_1249)
Subsystem of Gut microbiome atlas model msp_1249, a genome-scale metabolic model of unclassified Prevotella (metagenomic species pangenome msp_1249). It holds 6 reactions.
The model file names no subsystems; reactions are grouped by the subsystem or pathway that their identifiers have in BiGG, VMH, KEGG or MetaCyc, so a group may be only a fragment of its pathway.

1. beta-D-Galactosyl-1,4-beta-D-glucosylceramide galactohydrolase, EC 3.2.1.23
   H2O + LacCer => beta D-Galactose + Glucocerebroside  (cytosol)

2. D-Glucosyl-N-acylsphingosine glucohydrolase, EC 3.2.1.45
   H2O + Glucocerebroside => D-Glucose + Ceramide  (cytosol)

3. Acylneuraminyl hydrolase, EC 3.2.1.18
   H2O + GM4 => Neu5Ac + Cerebroside  (cytosol)

4. 3-sn-phosphatidate phosphohydrolase, EC 3.1.3.4, 3.1.3.-
   H2O + Sphinganine 1-phosphate => Phosphate + H+ + Sphinganine  (cytosol)

5. beta-D-Galactosyl-1,4-beta-D-glucosylceramide galactohydrolase, EC 3.2.1.23
   H2O + LacCer => Galactose + Glucocerebroside  (cytosol)

6. Digalactosylceramide galactohydrolase, EC 3.2.1.22
   H2O + Digalactosylceramide => Galactose + Cerebroside  (cytosol)